Amino acid metabolism > biosynthesis > aspartate family > aspartate-derived amino acids > isoleucine > acetolactate synthase complex > catalytic subunit
Gossypium hirsutum, MapMan bin assignment (PLAZA 5.0)

Identifier: 4.1.2.2.8.3.1
Parent bin: Amino acid metabolism > biosynthesis > aspartate family > aspartate-derived amino acids > isoleucine > acetolactate synthase complex

Genes assigned to this bin (6):
- Gohir.A02G012300
- Gohir.D02G013100
- Gohir.A02G012202
- Gohir.A10G138800
- Gohir.D10G128000
- Gohir.D02G013000
